Dnase1l1
Organism: Rattus norvegicus (translated from human by orthology)
Identifier: Q2QDE7
Protein name: Deoxyribonuclease-1-like 1

Regulation collected from pathway and interaction resources:
A0A0G2JSI8 regulates transcription of Dnase1l1 [HTRIdb; PMID 20610535]
E2f4 regulates transcription of Dnase1l1 [HTRIdb; PMID 17531812]